MapMan bin: Protein modification > phosphorylation > protein serine/threonine phosphatase superfamily > PPM/PP2C Mn/Mg-dependent phosphatase families > clade D phosphatase
Species: Beta vulgaris subsp. vulgaris
Database: MapMan bin assignment (MapMan store resource 534)
Identifier: 18.4.25.2.4
Parent bin: Protein modification > phosphorylation > protein serine/threonine phosphatase superfamily > PPM/PP2C Mn/Mg-dependent phosphatase families

Genes assigned to this bin (4):
bv2_036680_rcae, bv7_180800_ixih, bv8_190460_kyrm, bv9_213730_edtz
